Protoheme biosynthesis in Spizellomyces punctatus DAOM BR117

Class: Porphyrin-containing compound metabolism. Proteins placed by automatic annotation (unreviewed entries).

Sub-pathway: protoheme from protoporphyrin-IX
Step 1 of 1: protoporphyrin ferrochelatase (EC 4.98.1.1). Genes: SPPG_08966 (A0A0L0HN25)
  heme b + 2 H(+) = protoporphyrin IX + Fe(2+) [RHEA:22584]
